A KEGG organism pathway
Organism: Geodermatophilus sp. DSM 44513
Projected from a reference pathway through KEGG orthologs, so not all of it need apply to this organism.
Only part of this genome's gene assignments is listed here.

Reactions
- Toluate => cis-1,2-Dihydroxy-4-methylcyclohexa-3,5-diene-1-carboxylate. Toluate + Oxygen + NADH + H+ <=> cis-1,2-Dihydroxy-4-methylcyclohexa-3,5-diene-1-carboxylate + NAD+ (R05290, EC 1.14.12.-). Catalysed by benzoate/toluate 1,2-dioxygenase subunit beta: benB (RTG05_07305).
- o-Toluate => 1,2-Dihydroxy-6-methylcyclohexa-3,5-dienecarboxylate. o-Toluate + Oxygen + NADH + H+ <=> 1,2-Dihydroxy-6-methylcyclohexa-3,5-dienecarboxylate + NAD+ (R05428, EC 1.14.12.-). Catalysed by benzoate/toluate 1,2-dioxygenase subunit beta: benB.
- m-Methylbenzoate => 1,6-Dihydroxy-5-methylcyclohexa-2,4-dienecarboxylate. m-Methylbenzoate + NADH + Oxygen + H+ <=> 1,6-Dihydroxy-5-methylcyclohexa-2,4-dienecarboxylate + NAD+ (R05665, EC 1.14.12.-). Catalysed by benzoate/toluate 1,2-dioxygenase subunit beta: benB.
- Toluate => cis-1,2-Dihydroxy-4-methylcyclohexa-3,5-diene-1-carboxylate. Toluate + Oxygen + NADPH + H+ <=> cis-1,2-Dihydroxy-4-methylcyclohexa-3,5-diene-1-carboxylate + NADP+ (R05291, EC 1.14.12.-). Catalysed by benzoate/toluate 1,2-dioxygenase subunit beta: benB.

This pathway is Xylene degradation - Geodermatophilus sp. DSM 44513.
KEGG pathway geod00622
Class: Metabolism > Xenobiotics biodegradation and metabolism
